# Premature Obstetric Labor

Organism: Mus musculus
Source: Rat Genome Database disease ontology annotations
Evidence codes: ISO sequence orthology

Onset of OBSTETRIC LABOR before term (TERM BIRTH) but usually after the FETUS has become viable. In humans, it occurs sometime during the 29th through 38th week of PREGNANCY. TOCOLYSIS inhibits premature labor and can prevent the BIRTH of premature infants (INFANT, PREMATURE).

Genes annotated directly (4):
- Gjb2 (gap junction protein, beta 2): ISO PMID:8612484
- Il6 (interleukin 6): ISO from CTD PMID:20610570
- Kcnmb2 (potassium large conductance calcium-activated channel, subfamily M, beta member 2): treatment, ISO PMID:32371615
- Ccl2 (C-C motif chemokine ligand 2): ISO from CTD PMID:18606702

Further genes annotated to more specific terms (286):
Synj1 Mmp9 Cplane1 Sms Map2k2 Blm Nexmif Acadm Spg11 Notch1 Mat1a Jak3 Myh9 Wdr81 Nipbl Rhoa Ank2 Dnah11 Vhl Tmlhe Frmpd4 Cyp21a1 Pik3r2 Abcc8 Szt2
Loxhd1 Ndufs4 Ddx11 Il12a Triobp Drp2 Nras Abl1 Matr3 Pik3cd Chd4 Ppp2r5d Ush2a Asxl2 Ift74 Sod2 Braf Notch2 Fbn1 Rtn4ip1 Arid1b Tgds Cbl Lztr1 Plaa
Gli2 Cachd1 Fto Npr2 Gnaq mt-Atp6 Cdan1 Pigl Ptdss1 Dysf Ass1 Pyroxd1 Son mt-Ta Col1a1 Cdkl5 Kcnt1 Topors Adamts2 Wac Ppp1r3f Pold1 Med12 Csf2 Eda
Il1rapl1 Tmem70 Vrk1 Tcf4 Fgfr1 Arsa Gstm1 mt-Tl1 Ctnnb1 Rpl10 Cask Tnfrsf1a Stk11 Pycr1 Ptgs2 Cacna2d2 Eln Npc1 Dync2i1 Unc45a Cntnap1 Inf2 Col4a5 Slc6a1 Vars1
Man2b1 Tnf Kdm5c Pgap3 Gfi1b Dock8 Foxp1 Micu1 Slc6a8 Chrnb2 Atp7b Depdc5 Flna Piezo2 Mylk Gaa Abca4 Col9a3 Unc13d Cav1 Pms2 Scn4a Slc26a3 Rab5b Dyrk1a
Gnas Erf Ddc Dnmt3a Scn2a Mfn2 Chd8 Abcc2 Slc22a5 Myh13 Col2a1 Pts Slc25a12 Mycn Scaf1 Ptpn11 Cd8a Bche Sgsh Acta2 Slc25a24 Hprt1 Ltf Zfp292 Eps8
Gm14569 1600014C10Rik Dlat Spink1 Bicd2 Mtor Pcgf2 B4galt7 Atp7a Ago2 Set Gstt1 Recql4 Gnb5 Pole Cat Slc12a2 Ep300 Phip Rpl11 Ugp2 Abcc9 Hars1 Asxl3 Alms1
Tert Chd7 Nsdhl Med23 Gnao1 Mecp2 Cic Vars2 Ryr3 Cc2d2a Amer1 Chd2 Trnt1 Col4a1 Ptch1 Map2k1 Pgf Usp9x Col1a2 Sptan1 Papss1 Raf1 Il13 Dync1h1 Dhtkd1
Ifnar1 Grin2a Sars2 Trpv6 Ltbp2 Acads Pcnt Ogdhl Coasy Scn8a Trpv4 Gabrg2 Cln5 Atrx Ryr1 Col5a1 Tbck Hsd17b10 Aldh18a1 Fgfr3 Vps13b Chek2 Magel2 Prmt7 Ifngr2
Ighmbp2 Vwf Kcna1 Sh3bp4 Grin2b Stat3 Mefv Iqsec2 Prps1 Stxbp1 Nf1 Trp63 Gucy2c Plekhg5 Cacna1d Atad3a Pomt2 Tsc1 Msh3 Gamt Acan Scn5a Smarca5 Fdxr Setd5
Mpdz Trrap Capn1 Ehmt1 Pdcd10 Syne4 Mbl2 Msh6 Chit1 Rps6ka3 Pacs1 Tubb4b Prkce Ash1l Rit1 Sucla2 Ogg1 Shank3 Col11a1 Cln8 Mars1 Tcof1 Il4 Wwox Carmil2
Whrn Edn1 Atp1a3 Dicer1 Naa15 Slc12a1 Sos1 H1f4 Col3a1 Megf8 Kank1

Identifier: DOID:9002633
Synonyms: Premature Labor; Preterm Labor
Parent terms: is a Obstetric Labor Complications
Child terms with annotated genes: Premature Birth (287)
